Pathway: MAPK signaling pathway - Geotrypetes seraphini (Gaboon caecilian)
KEGG pathway gsh04010
Organism: Geotrypetes seraphini (Gaboon caecilian) (Eukaryotes > Animals > Amphibians > Gymnophiona)
The steps and any description are KEGG's general ones. This genome's genes are matched to them by orthology.
Class: Environmental Information Processing > Signal transduction

Interactions and regulation (reference wiring, genes placed by orthology):
- Key: -> activation, -| inhibition, => induced expression, =| repressed expression, --- binding, -+- dissociation, ..> indirect effect, -/- lost interaction, ... state change.
- 3',5'-Cyclic AMP -> RAPGEF2; PRKACB/PRKACA
- RAPGEF2 -> HRAS group (HRAS, KRAS, NRAS, RRAS2, RRAS, MRAS, 117367850 [KRAS])
- HRAS group -> BRAF; RAF1; ARAF
- HRAS group is linked to MAP3K1 (relation type not given)
- ARAF -> MAP2K1; MAP2K2 (phosphorylation)
- MAP2K2 phosphorylates MAPK3/MAPK1
- MAPK3/MAPK1 --- LAMTOR3
- MAPK3/MAPK1 phosphorylates 117347137 [MAPT], STMN1/117345517 [STMN1], PLA2G4C group (PLA2G4C, PLA2G4D, PLA2G4F, PLA2G4A, 117363950 [PLA2G4]), MKNK1/MKNK2, RPS6KA6/RPS6KA3/RPS6KA1, ELK1, ELK4 and the complex of MYC + MAX
- LAMTOR3 --- MAP2K1; MAP2K2
- MAP2K1 phosphorylates MAPK3/MAPK1
- RPS6KA6/RPS6KA3/RPS6KA1 phosphorylates ATF4/117347604 [ATF4]
- MKNK1/MKNK2 phosphorylates ATF4/117347604 [ATF4]
- RAF1 phosphorylates MAP2K1 and MAP2K2
- BRAF phosphorylates MAP2K1 and MAP2K2
- MAP3K1 phosphorylates CHUK/IKBKB/IKBKG, MAP2K4, MAP2K1 and MAP2K2
- CHUK/IKBKB/IKBKG ..> NFKB1/NFKB2/RELA
- MAP2K4 --- MAPK8IP3; CRK/CRKL; FLNA; ARRB2/ARRB1
- MAP2K4 phosphorylates MAPK9/MAPK8/MAPK10
- MAPK8IP3 --- MAP3K1
- MAPK9/MAPK8/MAPK10 --- MAPK8IP3; CRK/CRKL
- MAPK9/MAPK8/MAPK10 phosphorylates JUN/FOS, JUND, ELK1 and TP53
- MAPK9/MAPK8/MAPK10 -| NFATC1; NFATC3 (phosphorylation)
- PRKACB/PRKACA phosphorylates RAP1A/RAP1B
- RAP1A/RAP1B -> BRAF
- Diacylglycerol -> PRKCA/PRKCB/PRKCG; PRKACB/PRKACA
- PRKCA/PRKCB/PRKCG phosphorylates HRAS group and RAF1
- CACNA1A group (CACNA1A, CACNA1B, CACNA1C, CACNA1D, CACNA1E, CACNA1F, CACNA1G, CACNA1H, CACNA1I, CACNA1S, CACNA2D1, CACNA2D2, CACNA2D3, CACNA2D4, CACNB1, CACNB2, CACNB4, CACNG1, CACNG2, CACNG3, CACNG4, CACNG5, CACNG6, CACNG7, CACNG8) is linked to RASGRF1/RASGRF2 and RASGRP1 group (RASGRP1, RASGRP4, RASGRP2, RASGRP3, 117357190 [RASGRP1]) via Calcium cation
- RASGRP1 group -> HRAS group
- RASGRF1/RASGRF2 -> HRAS group
- EGF group (EGF, TGFA, EREG, AREG, FGF1, FGF2, FGF7, FGF18, FGF4, FGF3, FGF10, FGF5, FGF8, FGF16, FGF9, FGF17, FGF6, FGF22, FGF20, FGF19, FGF21, FGF23, NGF, BDNF, NTF3, NTF4, INS, IGF1, IGF2, PDGFA, PDGFB, PDGFC, PDGFD, CSF1, KITLG, FLT3LG, VEGFA, VEGFB, VEGFC, VEGFD, HGF, ANGPT1, ANGPT2, EFNA3, EFNA1, EFNA4, EFNA5, EFNA2, GDNF, NRTN, ARTN, 117359835 [TGFA], 117365089 [FGF], 117366027 [PGF], 117365516 [ANGPT2], 117349871 [PSPN]) -> EGFR group (EGFR, ERBB2, ERBB3, ERBB4, FGFR1, FGFR2, FGFR3, FGFR4, NGFR, NTRK1, NTRK2, INSR, IGF1R, PDGFRA, PDGFRB, CSF1R, KIT, FLT3, FLT1, FLT4, KDR, MET, TEK, EPHA2, RET, 117349471 [FGFR2], 117354406 [NGFR], 117360676 [FLT1])
- GNA12/GNG12 -> RASA2
- RASA2 -| HRAS group
- SOS1/SOS2 --- GRB2
- SOS1/SOS2 -> HRAS group
- GRB2 --- EGFR group
- NF1 -| HRAS group
- RASA1 -| HRAS group
- PTPRR group (PTPRR, PTPN5, PTPN7, DUSP3) -| MAPK3/MAPK1 (dephosphorylation)
- DUSP1 group (DUSP1, DUSP4, DUSP7, DUSP8, DUSP5, DUSP16, DUSP6, DUSP10, 117367412 [DUSP2S], 117365339 [DUSP10]) -| MAPK3/MAPK1 (dephosphorylation)
- HSPA8 group (HSPA8, 117346401 [HSPA1_6_8], 117346580 [HSPA1_6_8], 117346611 [HSPA1_6_8], 117355793 [HSPA1_6_8], 117369096 [HSPA1_6_8]) -| MAPK9/MAPK8/MAPK10
- PPP3CB group (PPP3CB, PPP3CC, PPP3CA, PPP3R1) dephosphorylates NFATC1 and NFATC3
- the complex of SRF + ELK4 + ELK1 => FOS
- SRF --- ELK1; ELK4
- RAC1/CDC42/RAC2 -> MAP3K1; PAK1/PAK2
- PAK1/PAK2 phosphorylates 117354355 [MAP3K3]
- NRK/MAP4K4 phosphorylates MAP3K1
- MAP4K3 phosphorylates MAP3K1
- MAP3K9/MAP3K10 phosphorylates MAP2K7
- MAP2K7 --- MAPK8IP3
- MAP2K7 phosphorylates MAPK9/MAPK8/MAPK10
- MAP3K8 phosphorylates MAP3K14, CHUK/IKBKB/IKBKG, MAP2K1 and MAP2K2
- MAP3K14 ..> NFKB1/NFKB2/RELA
- MAP3K14 phosphorylates CHUK/IKBKB/IKBKG
- PPM1A -| MAP2K3; MAP2K6; MAP2K7; MAP2K4 (dephosphorylation)
- MAP2K6 phosphorylates MAPK13 group (MAPK13, MAPK14, MAPK12, MAPK11)
- MAPK13 group phosphorylates ATF2, ELK1, TP53, ELK4, DDIT3, MAX, MEF2C, MAPKAPK5, MAPKAPK2/MAPKAPK3, RPS6KA5/RPS6KA4 and CDC25B
- RPS6KA5/RPS6KA4 phosphorylates ATF4/117347604 [ATF4]
- MAPKAPK2/MAPKAPK3 phosphorylates HSPB1 and ATF4/117347604 [ATF4]
- MAPKAPK5 phosphorylates HSPB1
- MAP2K3 phosphorylates MAPK13 group
- MAPK8IP1/MAPK8IP2 --- MAPK9/MAPK8/MAPK10; MAP2K7; MAP3K11; MAP4K1
- MAP4K1 phosphorylates MAP3K11
- MAP3K11 --- MAPK8IP3
- MAP3K11 phosphorylates MAP2K7
- DUSP4 group (DUSP4, DUSP7, DUSP8, DUSP5, DUSP16, DUSP10, 117367412 [DUSP2S], 117365339 [DUSP10]) -| MAPK9/MAPK8/MAPK10; MAPK13 group (dephosphorylation)
- MECOM -| MAPK9/MAPK8/MAPK10
- 117346693 [TNF] -> TNFRSF1A
- TNFRSF1A is linked to TRADD (relation type not given)
- TRADD -> TRAF2
- TRADD -> CASP3 (indirect effect)
- CASP3 -> STK4/STK3; PAK1/PAK2; MAP3K1
- TRAF2 -> MAP4K2; MAP3K5/MAP3K6; MAP3K1; TAB1
- TAB1 -> MAP3K7
- MAP3K7 phosphorylates MAP3K14, CHUK/IKBKB/IKBKG, MAP2K3, MAP2K6 and NLK/117361547 [NLK]
- MAP3K5/MAP3K6 phosphorylates MAP2K3 and MAP2K6
- FASLG/117368572 [TNFSF6] -> FAS
- FAS -> DAXX
- DAXX -> MAP3K5/MAP3K6
- TGFB1/TGFB2/117365102 [TGFB2] -> TGFBR2/117361428 [TGFBR2]/117353639 [TGFBR1]
- TGFBR2/117361428 [TGFBR2]/117353639 [TGFBR1] -> DAXX
- IL1RAP group (IL1RAP, 117362265 [IL1R1], 117362917 [IL1R1], 117363168 [IL1R1]) -> MYD88
- MYD88 -> IRAK1/IRAK4
- IRAK1/IRAK4 -> TRAF6 (indirect effect)
- TRAF6 --- TAB1
- MAP3K12/MAP3K13 phosphorylates MAP2K7
- MAP3K20 phosphorylates MAP2K7
- AKT1/AKT2 -| MAP3K5/MAP3K6; MAP2K4 (phosphorylation)
- PTPRR group -| MAPK9/MAPK8/MAPK10; MAPK13 group (dephosphorylation)
- GADD45A/GADD45B/GADD45G -> MAP3K4
- MAP3K4 -> MAP2K3; MAP2K6 (phosphorylation)
- TAB2 --- TRAF6
- TAB2 -> MAP3K7
- ECSIT --- TRAF6
- TAOK1/TAOK2/TAOK3 -> MAP2K3; MAP2K6 (phosphorylation)
- PPM1B -| MAP3K7 (dephosphorylation)
- PPP5C -| MAP3K5/MAP3K6 (dephosphorylation)
- MAP2K5 phosphorylates MAPK7
- MAPK7 phosphorylates NR4A1

Genes:
- CASP3 (117359902): caspase-3 [K02187; EC 3.4.22.56]
- DAXX (117350304): death-associated protein 6 [K02308]
- NFKB1 (117356526): nuclear factor NF-kappa-B p105 subunit [K02580]
- NGF (117347069): nerve growth factor, beta [K02582]
- NGFR (117347055): tumor necrosis factor receptor superfamily member 16-like [K02583]
- 117354406: tumor necrosis factor receptor superfamily member 16-like [K02583]
- PRKCA (117367615): protein kinase C alpha type isoform X1 [K02677; EC 2.7.11.13]
- HRAS (117352400): GTPase HRas [K02833]
- SOS1 (117357039): son of sevenless [K03099]
- SOS2 (117363490): son of sevenless [K03099]
- 117346693: tumor necrosis factor superfamily, member 2 [K03156]
- TNFRSF1A (117350886): tumor necrosis factor receptor superfamily member 1A [K03158]
- TRADD (117359512): tumor necrosis factor receptor type 1-associated DEATH domain protein [K03171]
- TRAF2 (117367797): TNF receptor-associated factor 2 isoform X1 [K03173; EC 2.3.2.27]
- TRAF6 (117351994): TNF receptor-associated factor 6 isoform X1 [K03175; EC 2.3.2.27]
- NTRK1 (117349556): high affinity nerve growth factor receptor isoform X1 [K03176; EC 2.7.10.1]
- 117346401: heat shock 70 kDa protein [K03283]
- 117346580: heat shock 70 kDa protein 1A [K03283]
- 117346611: heat shock 70 kDa protein-like [K03283]
- HSPA8 (117347205): heat shock cognate 71 kDa protein isoform X1 [K03283]
- 117355793: LOW QUALITY PROTEIN: heat shock cognate 71 kDa protein-like [K03283]
- 117369096: heat shock cognate 71 kDa protein-like [K03283]
- CACNA1A (117350148): voltage-dependent calcium channel P/Q type alpha-1A [K04344]
- PRKACB (117346542): cAMP-dependent protein kinase catalytic subunit beta isoform X1 [K04345; EC 2.7.11.11]
- PRKACA (117350132): cAMP-dependent protein kinase catalytic subunit alpha isoform X1 [K04345; EC 2.7.11.11]
- GNA12 (117369354): guanine nucleotide-binding protein subunit alpha-12 [K04346]
- GNG12 (117346578): guanine nucleotide-binding protein G(I)/G(S)/G(O) subunit gamma-12 [K04347]
- PPP3CB (117359227): serine\/threonine-protein phosphatase 2B catalytic subunit beta isoform isoform X1 [K04348; EC 3.1.3.16]
- PPP3CC (117363029): serine\/threonine-protein phosphatase 2B catalytic subunit gamma isoform isoform X1 [K04348; EC 3.1.3.16]
- PPP3CA (117365965): protein phosphatase 3 catalytic subunit alpha isoform X1 [K04348; EC 3.1.3.16]
- RASGRF1 (117348162): Ras-specific guanine nucleotide-releasing factor 1 [K04349]
- 117357190: RAS guanyl-releasing protein 1 [K04350]
- RASGRP1 (117363891): RAS guanyl-releasing protein 1 [K04350]
- RASGRP4 (117365718): RAS guanyl-releasing protein 1 [K04350]
- RASA1 (117349269): Ras GTPase-activating protein 1 [K04352]
- RAP1A (117347209): Ras-related protein Rap-1A [K04353]
- BDNF (117352231): brain-derived neurotrophic factor [K04355]
- NTF3 (117363280): neurotrophin 3 [K04356]
- EGF (117365240): epidermal growth factor [K04357]
- FGF7 (117348305): fibroblast growth factor [K04358]
- FGF18 (117351526): fibroblast growth factor [K04358]
- FGF4 (117352053): fibroblast growth factor [K04358]
- FGF3 (117352416): fibroblast growth factor [K04358]
- FGF10 (117354326): fibroblast growth factor [K04358]
- FGF5 (117359309): fibroblast growth factor [K04358]
- FGF8 (117359903): fibroblast growth factor [K04358]
- FGF16 (117360438): fibroblast growth factor [K04358]
- FGF9 (117362644): fibroblast growth factor [K04358]
- FGF17 (117362954): fibroblast growth factor [K04358]
- FGF6 (117363282): fibroblast growth factor [K04358]
- 117365089: fibroblast growth factor [K04358]
- FGF22 (117365329): fibroblast growth factor [K04358]
- FGF20 (117367035): fibroblast growth factor [K04358]
- PDGFA (117345768): platelet-derived growth factor subunit A [K04359]
- NTRK2 (117351949): BDNF/NT-3 growth factors receptor isoform X1 [K04360; EC 2.7.10.1]
- EGFR (117353859): epidermal growth factor receptor isoform X1 [K04361; EC 2.7.10.1]
- FGFR1 (117362782): fibroblast growth factor receptor 1 isoform X1 [K04362; EC 2.7.10.1]
- PDGFRA (117360846): platelet-derived growth factor receptor alpha isoform X1 [K04363; EC 2.7.10.1]
- GRB2 (117367977): growth factor receptor-bound protein 2 [K04364]
- BRAF (117366859): serine/threonine-protein kinase B-raf isoform X1 [K04365; EC 2.7.11.1]
- RAF1 (117351133): RAF proto-oncogene serine/threonine-protein kinase isoform X1 [K04366; EC 2.7.11.1]
- MAP2K1 (117348007): dual specificity mitogen-activated protein kinase kinase 1 isoform X1 [K04368; EC 2.7.12.2]
- MAP2K2 (117365220): dual specificity mitogen-activated protein kinase kinase 2 [K04369; EC 2.7.12.2]
- LAMTOR3 (117366037): ragulator complex protein LAMTOR3 [K04370]
- MAPK3 (117360541): mitogen-activated protein kinase 3 [K04371; EC 2.7.11.24]
- MAPK1 (117365923): mitogen-activated protein kinase 1 [K04371; EC 2.7.11.24]
- MKNK1 (117346702): MAP kinase-interacting serine/threonine-protein kinase 1 isoform X1 [K04372; EC 2.7.11.1]
- MKNK2 (117364723): MAP kinase-interacting serine/threonine-protein kinase 2 isoform X1 [K04372; EC 2.7.11.1]
- RPS6KA6 (117361369): ribosomal protein S6 kinase alpha-6 isoform X1 [K04373; EC 2.7.11.1]
- RPS6KA3 (117362962): ribosomal protein S6 kinase alpha-3 [K04373; EC 2.7.11.1]
- RPS6KA1 (117365174): ribosomal protein S6 kinase alpha-1 isoform X1 [K04373; EC 2.7.11.1]
- 117347604: cyclic AMP-dependent transcription factor ATF-4 [K04374]
- ATF4 (117353513): cyclic AMP-dependent transcription factor ATF-4 [K04374]
- ELK1 (117350159): ETS domain-containing protein Elk-1 [K04375]
- ELK4 (117347062): ETS domain-containing protein Elk-4 [K04376]
- MYC (117355351): Myc proto-oncogene protein [K04377]
- SRF (117357144): serum response factor [K04378]
- FOS (117364307): protein c-Fos [K04379]
- 117347137: LOW QUALITY PROTEIN: microtubule-associated protein 2-like [K04380]
- 117345517: stathmin 1 [K04381]
- STMN1 (117364756): stathmin 1 [K04381]
- 117362265: interleukin-1 receptor type 1-like isoform X1 [K04386]
- 117362917: interleukin-1 receptor type 1-like [K04386]
- 117363168: interleukin-1 receptor type 1-like [K04386]
- TGFBR2 (117353792): TGF-beta receptor type-2 isoform X1 [K04388; EC 2.7.11.30]
- 117361428: TGF-beta receptor type-2-like isoform X1 [K04388; EC 2.7.11.30]
- FASLG (117368487): tumor necrosis factor ligand superfamily member 6 [K04389]
- 117368572: tumor necrosis factor ligand superfamily member 6-like [K04389]
- FAS (117360058): tumor necrosis factor receptor superfamily member 6 isoform X1 [K04390]
- RAC1 (117369149): ras-related C3 botulinum toxin substrate 1 isoform X1 [K04392]
- CDC42 (117348948): cell division control protein 42 homolog isoform X1 [K04393]
- GADD45A (117346948): growth arrest and DNA-damage-inducible protein [K04402]
- GADD45B (117365949): growth arrest and DNA-damage-inducible protein [K04402]
- GADD45G (117366713): growth arrest and DNA-damage-inducible protein [K04402]
- TAB1 (117353508): TAK1-binding protein 1 [K04403]
- TAB2 (117356936): TAK1-binding protein 2 [K04404]
- ECSIT (117350662): evolutionarily conserved signaling intermediate in Toll pathway [K04405]
- MAP4K3 (117356614): mitogen-activated protein kinase kinase kinase kinase 3 isoform X1 [K04406; EC 2.7.11.1]
- NRK (117361159): nik-related protein kinase isoform X1 [K04407; EC 2.7.11.1]
- MAP4K4 (117362207): mitogen-activated protein kinase kinase kinase kinase 4 isoform X1 [K04407; EC 2.7.11.1]
- MAP4K1 (117365760): mitogen-activated protein kinase kinase kinase kinase 1 isoform X1 [K04408; EC 2.7.11.1]
- PAK1 (117362115): serine/threonine-protein kinase PAK 1 isoform X1 [K04409; EC 2.7.11.1]
- PAK2 (117366813): serine/threonine-protein kinase PAK 2 isoform X1 [K04410; EC 2.7.11.1]
- STK4 (117369067): serine/threonine-protein kinase 4 isoform X1 [K04411]
- STK3 (117355676): serine/threonine-protein kinase 3 isoform X1 [K04412]
- MAP4K2 (117366192): mitogen-activated protein kinase kinase kinase kinase 2 isoform X1 [K04414; EC 2.7.11.1]
- MAP3K8 (117354262): mitogen-activated protein kinase kinase kinase 8 [K04415; EC 2.7.11.25]
- MAP3K1 (117366354): mitogen-activated protein kinase kinase kinase 1 [K04416; EC 2.7.11.25]
- MAP3K9 (117364373): mitogen-activated protein kinase kinase kinase 9 isoform X1 [K04417; EC 2.7.11.25]
- MAP3K10 (117365642): mitogen-activated protein kinase kinase kinase 10 isoform X1 [K04418; EC 2.7.11.25]
- MAP3K11 (117364494): mitogen-activated protein kinase kinase kinase 11 isoform X1 [K04419; EC 2.7.11.25]
- 117354355: mitogen-activated protein kinase kinase kinase 3-like [K04421; EC 2.7.11.25]
- MAP3K13 (117361425): mitogen-activated protein kinase kinase kinase 13 isoform X1 [K04422; EC 2.7.11.25]
- MAP3K12 (117357651): mitogen-activated protein kinase kinase kinase 12 isoform X1 [K04423; EC 2.7.11.25]
- MAP3K20 (117360754): mitogen-activated protein kinase kinase kinase 20 isoform X1 [K04424; EC 2.7.11.25]
- MAP3K5 (117357150): mitogen-activated protein kinase kinase kinase 5 isoform X1 [K04426; EC 2.7.11.25]
- MAP3K6 (117366150): mitogen-activated protein kinase kinase kinase 6 isoform X1 [K04426; EC 2.7.11.25]
- MAP3K7 (117357373): mitogen-activated protein kinase kinase kinase 7 isoform X1 [K04427; EC 2.7.11.25]
- MAP3K4 (117357331): mitogen-activated protein kinase kinase kinase 4 isoform X1 [K04428; EC 2.7.11.25]
- TAOK1 (117348787): serine/threonine-protein kinase TAO1 [K04429; EC 2.7.11.1]
- TAOK2 (117360665): serine/threonine-protein kinase TAO2 isoform X1 [K04429; EC 2.7.11.1]
- TAOK3 (117366139): serine/threonine-protein kinase TAO3 isoform X1 [K04429; EC 2.7.11.1]
- MAP2K4 (117367978): dual specificity mitogen-activated protein kinase kinase 4 [K04430; EC 2.7.12.2]
- MAP2K7 (117350117): dual specificity mitogen-activated protein kinase kinase 7 isoform X1 [K04431; EC 2.7.12.2]
- MAP2K3 (117345887): dual specificity mitogen-activated protein kinase kinase 3 isoform X1 [K04432; EC 2.7.12.2]
- MAP2K6 (117367392): dual specificity mitogen-activated protein kinase kinase 6 [K04433; EC 2.7.12.2]
- MAPK8IP1 (117352402): C-Jun-amino-terminal kinase-interacting protein 1 isoform X1 [K04434]
- MAPK8IP2 (117366885): C-Jun-amino-terminal kinase-interacting protein 2 [K04435]
- MAPK8IP3 (117345451): mitogen-activated protein kinase 8 interacting protein 3 [K04436]
- FLNA (117349300): filamin-A [K04437]
- CRK (117349225): C-crk adapter molecule crk [K04438]
- CRKL (117365743): C-crk adapter molecule crk [K04438]
- ARRB2 (117350185): beta-arrestin-2 [K04439]
- ARRB1 (117362237): beta-arrestin-1 isoform X1 [K04439]
- MAPK9 (117351571): mitogen-activated protein kinase 9 isoform X1 [K04440; EC 2.7.11.24]
- MAPK8 (117359391): mitogen-activated protein kinase 8 isoform X1 [K04440; EC 2.7.11.24]
- MAPK10 (117359839): mitogen-activated protein kinase 10 isoform X1 [K04440; EC 2.7.11.24]
- MAPK13 (117347033): mitogen-activated protein kinase 13 isoform X1 [K04441; EC 2.7.11.24]
- MAPK14 (117347034): mitogen-activated protein kinase 14 isoform X1 [K04441; EC 2.7.11.24]
- MAPK12 (117366705): mitogen-activated protein kinase 12 isoform X1 [K04441; EC 2.7.11.24]
- MAPK11 (117367046): mitogen-activated protein kinase 11 isoform X1 [K04441; EC 2.7.11.24]
- MAPKAPK5 (117364831): MAP kinase-activated protein kinase 5 isoform X1 [K04442; EC 2.7.11.1]
- MAPKAPK2 (117347502): MAP kinase-activated protein kinase 2 [K04443; EC 2.7.11.1]
- MAPKAPK3 (117351258): MAP kinase-activated protein kinase 3 isoform X1 [K04444; EC 2.7.11.1]
- RPS6KA5 (117363402): ribosomal protein S6 kinase alpha-5 isoform X1 [K04445; EC 2.7.11.1]
- NFATC1 (117355611): nuclear factor of activated T-cells, cytoplasmic 1 [K04446]
- JUN (117346700): transcription factor AP-1 [K04448]
- JUND (117365931): transcription factor jun-D [K04449]
- ATF2 (117360797): cyclic AMP-dependent transcription factor ATF-2 [K04450]
- TP53 (117350793): tumor protein p53 [K04451]
- DDIT3 (117357955): DNA damage-inducible transcript 3 [K04452]
- MAX (117364149): Max protein [K04453]
- MEF2C (117348450): MADS-box transcription enhancer factor 2C [K04454]
- HSPB1 (117349420): heat shock protein beta-1 [K04455]
- AKT1 (117363473): RAC-alpha serine/threonine-protein kinase isoform X1 [K04456; EC 2.7.11.1]
- AKT2 (117364876): RAC-beta serine/threonine-protein kinase isoform X1 [K04456; EC 2.7.11.1]
- PPM1A (117363920): protein phosphatase 1A [K04457; EC 3.1.3.16]
- PTPRR (117363274): receptor-type tyrosine-protein phosphatase R isoform X1 [K04458; EC 3.1.3.48]
- DUSP4 (117346434): dual specificity protein phosphatase 4 [K04459; EC 3.1.3.16, 3.1.3.48]
- DUSP7 (117351319): dual specificity protein phosphatase 7 [K04459; EC 3.1.3.16, 3.1.3.48]
- DUSP8 (117352027): dual specificity protein phosphatase 8 isoform X1 [K04459; EC 3.1.3.16, 3.1.3.48]
- DUSP5 (117359603): dual specificity protein phosphatase 5 [K04459; EC 3.1.3.16, 3.1.3.48]
- DUSP16 (117363814): dual specificity protein phosphatase 16 [K04459; EC 3.1.3.16, 3.1.3.48]
- 117367412: dual specificity protein phosphatase 8-like [K04459; EC 3.1.3.16, 3.1.3.48]
- PPP5C (117365186): serine\/threonine-protein phosphatase 5 [K04460; EC 3.1.3.16]
- PPM1B (117357127): protein phosphatase 1B isoform X2 [K04461; EC 3.1.3.16]
- MECOM (117366404): histone-lysine N-methyltransferase MECOM isoform X1 [K04462; EC 2.1.1.367]
- MAP2K5 (117348235): dual specificity mitogen-activated protein kinase kinase 5 isoform X1 [K04463; EC 2.7.12.2]
- MAPK7 (117361200): mitogen-activated protein kinase 7 isoform X1 [K04464; EC 2.7.11.24]
- NR4A1 (117356663): nuclear receptor subfamily 4 group A member 1 [K04465]
- MAP3K14 (117347767): mitogen-activated protein kinase kinase kinase 14 [K04466; EC 2.7.11.25]
- CHUK (117358706): inhibitor of nuclear factor kappa-B kinase subunit alpha isoform X1 [K04467; EC 2.7.11.10]
- NLK (117348936): serine/threonine-protein kinase NLK isoform X1 [K04468; EC 2.7.11.24]
- 117361547: serine/threonine-protein kinase NLK2-like [K04468; EC 2.7.11.24]
- NFKB2 (117358998): nuclear factor of kappa light polypeptide gene enhancer in B-cells 2 [K04469]
- INS (117352114): insulin [K04526]
- INSR (117365942): insulin receptor isoform X1 [K04527; EC 2.7.10.1]
- 117353639: LOW QUALITY PROTEIN: TGF-beta receptor type-1-like [K04674; EC 2.7.11.30]
- IL1RAP (117366942): interleukin 1 receptor accessory protein [K04723]
- MYD88 (117354356): myeloid differentiation primary response protein MyD88 [K04729]
- IRAK1 (117349187): interleukin-1 receptor-associated kinase 1 [K04730; EC 2.7.11.1]
- IRAK4 (117367136): interleukin-1 receptor-associated kinase 4 isoform X1 [K04733; EC 2.7.11.1]
- RELA (117365803): transcription factor p65 [K04735]
- CACNA1B (117367678): voltage-dependent calcium channel N type alpha-1B [K04849]
- CACNA1C (117363429): voltage-dependent calcium channel L type alpha-1C [K04850]
- CACNA1D (117351101): voltage-dependent calcium channel L type alpha-1D [K04851]
- CACNA1E (117346097): voltage-dependent calcium channel R type alpha-1E [K04852]
- CACNA1F (117349072): voltage-dependent calcium channel L type alpha-1F [K04853]
- CACNA1G (117367753): voltage-dependent calcium channel T type alpha-1G [K04854]
- CACNA1H (117345474): voltage-dependent calcium channel T type alpha-1H [K04855]
- CACNA1I (117353515): voltage-dependent calcium channel T type alpha-1I [K04856]
- CACNA1S (117347451): voltage-dependent calcium channel L type alpha-1S [K04857]
- CACNA2D1 (117366914): voltage-dependent calcium channel alpha-2/delta-1 [K04858]
- CACNA2D2 (117351213): voltage-dependent calcium channel alpha-2/delta-2 [K04859]
- CACNA2D3 (117351360): voltage-dependent calcium channel alpha-2/delta-3 [K04860]
- CACNA2D4 (117363538): voltage-dependent calcium channel alpha-2/delta-4 [K04861]
- CACNB1 (117347714): voltage-dependent calcium channel beta-1 [K04862]
- CACNB2 (117354216): voltage-dependent calcium channel beta-2 [K04863]
- CACNB4 (117361405): voltage-dependent calcium channel beta-4 [K04865]
- CACNG1 (117368420): voltage-dependent calcium channel gamma-1 [K04866]
- CACNG2 (117355417): voltage-dependent calcium channel gamma-2 [K04867]
- CACNG3 (117345718): voltage-dependent calcium channel gamma-3 [K04868]
- CACNG4 (117368282): voltage-dependent calcium channel gamma-4 [K04869]
- CACNG5 (117368689): voltage-dependent calcium channel gamma-5 [K04870]
- CACNG6 (117368376): voltage-dependent calcium channel gamma-6 [K04871]
- CACNG7 (117368085): voltage-dependent calcium channel gamma-7 [K04872]
- CACNG8 (117368468): voltage-dependent calcium channel gamma-8 [K04873]
- ERBB2 (117347323): receptor tyrosine-protein kinase erbB-2 [K05083; EC 2.7.10.1]
- ERBB3 (117356678): receptor tyrosine-protein kinase erbB-3 isoform X1 [K05084; EC 2.7.10.1]
- ERBB4 (117360766): receptor tyrosine-protein kinase erbB-4 isoform X1 [K05085; EC 2.7.10.1]
- IGF1R (117348218): insulin-like growth factor 1 receptor [K05087; EC 2.7.10.1]
- PDGFRB (117351655): platelet-derived growth factor receptor beta [K05089; EC 2.7.10.1]
- CSF1R (117351529): macrophage colony-stimulating factor 1 receptor isoform X1 [K05090; EC 2.7.10.1]
- KIT (117360835): mast/stem cell growth factor receptor Kit isoform X1 [K05091; EC 2.7.10.1]
- FLT3 (117362364): receptor-type tyrosine-protein kinase FLT3 [K05092; EC 2.7.10.1]
- 117349471: fibroblast growth factor receptor homolog 1-like [K05093; EC 2.7.10.1]
- FGFR2 (117359066): fibroblast growth factor receptor 2 isoform X1 [K05093; EC 2.7.10.1]
- FGFR3 (117363392): fibroblast growth factor receptor 3 isoform X1 [K05094; EC 2.7.10.1]
- FGFR4 (117351787): fibroblast growth factor receptor 4 [K05095; EC 2.7.10.1]
- 117360676: vascular endothelial growth factor receptor kdr-like isoform X1 [K05096; EC 2.7.10.1]
- FLT1 (117362571): vascular endothelial growth factor receptor 1 isoform X1 [K05096; EC 2.7.10.1]
- FLT4 (117351572): vascular endothelial growth factor receptor 3 isoform X1 [K05097; EC 2.7.10.1]
- KDR (117360821): vascular endothelial growth factor receptor 2 isoform X1 [K05098; EC 2.7.10.1]
- MET (117367214): hepatocyte growth factor receptor isoform X1 [K05099; EC 2.7.10.1]
- EPHA2 (117349098): ephrin type-A receptor 2 [K05103; EC 2.7.10.1]
- TEK (117347909): angiopoietin-1 receptor [K05121; EC 2.7.10.1]
- RET (117359969): proto-oncogene tyrosine-protein kinase receptor Ret [K05126; EC 2.7.10.1]
- VEGFA (117356827): vascular endothelial growth factor A [K05448]
- VEGFB (117365095): vascular endothelial growth factor A [K05448]
- VEGFC (117359676): vascular endothelial growth factor C/D [K05449]
- VEGFD (117362371): vascular endothelial growth factor C/D [K05449]
- PDGFC (117359113): platelet derived growth factor C/D [K05450]
- PDGFD (117363077): platelet derived growth factor C/D [K05450]
- GDNF (117354720): glial cell derived neurotrophic factor [K05452]
- CSF1 (117347418): macrophage colony-stimulating factor 1 [K05453]
- FLT3LG (117367409): fms-related tyrosine kinase 3 ligand [K05454]
- IGF1 (117363927): insulin-like growth factor 1 [K05459]
- HGF (117367300): hepatocyte growth factor [K05460]
- KITLG (117363975): KIT ligand [K05461]
- EFNA3 (117349835): ephrin-A [K05462]
- EFNA1 (117349836): ephrin-A [K05462]
- EFNA4 (117350353): ephrin-A [K05462]
- EFNA5 (117352601): ephrin-A [K05462]
- EFNA2 (117365190): ephrin-A [K05462]
- ANGPT1 (117355780): angiopoietin 1 [K05465]
- ANGPT2 (117357092): angiopoietin 2 [K05466]
- 117365516: angiopoietin 2 [K05466]
- CDC25B (117364206): M-phase inducer phosphatase 2 [K05866; EC 3.1.3.48]
- PPP3R1 (117356790): serine/threonine-protein phosphatase 2B regulatory subunit [K06268]
- IKBKB (117362659): inhibitor of nuclear factor kappa-B kinase subunit beta isoform X1 [K07209; EC 2.7.11.10]
- IKBKG (117348290): NF-kappa-B essential modulator isoform X1 [K07210]
- KRAS (117363548): GTPase KRas isoform X1 [K07827]
- 117367850: GTPase KRas-like isoform X1 [K07827]
- NRAS (117347342): GTPase NRas [K07828]
- RRAS2 (117352048): Ras-related protein R-Ras2 [K07830]
- RRAS (117367961): Ras-related protein R-Ras2 [K07830]
- MRAS (117361087): Ras-related protein M-Ras [K07831]
- RAP1B (117363953): Ras-related protein Rap-1B [K07836]
- RAC2 (117355211): Ras-related C3 botulinum toxin substrate 2 [K07860]
- RAPGEF2 (117359178): Rap guanine nucleotide exchange factor 2 [K08018]
- NF1 (117349290): neurofibromin 1 [K08052]
- RASA2 (117366719): Ras GTPase-activating protein 2 [K08053]
- 117359835: transforming growth factor, alpha [K08774]
- TGFA (117363177): transforming growth factor, alpha [K08774]
- ARAF (117350098): serine/threonine-protein kinase A-Raf isoform X1 [K08845; EC 2.7.11.1]
- AREG (117345573): amphiregulin [K09782]
- EREG (117359531): epiregulin [K09784]
- RASGRF2 (117350255): Ras-specific guanine nucleotide-releasing factor 2 [K12326]
- RASGRP2 (117365668): RAS guanyl-releasing protein 2 [K12361]
- RASGRP3 (117357677): RAS guanyl-releasing protein 3 [K12362]
- NTF4 (117367763): neurotrophin 4 [K12457]
- TGFB1 (117365844): transforming growth factor beta-1 [K13375]
- TGFB2 (117357506): transforming growth factor beta-2 [K13376]
- 117365102: transforming growth factor beta-2 [K13376]
- IGF2 (117352112): insulin-like growth factor 2 [K13769]
- PLA2G4C (117349904): cytosolic phospholipase A2 gamma [K16342; EC 3.1.1.4]
- PLA2G4D (117363476): cytosolic phospholipase A2 delta [K16342; EC 3.1.1.4]
- 117363950: cytosolic phospholipase A2 delta-like [K16342; EC 3.1.1.4]
- PLA2G4F (117364044): cytosolic phospholipase A2 zeta-like isoform X1 [K16342; EC 3.1.1.4]
- PLA2G4A (117367825): cytosolic phospholipase A2 isoform X1 [K16342; EC 3.1.1.4]
- RPS6KA4 (117365261): ribosomal protein S6 kinase alpha-4 [K16510; EC 2.7.11.1]
- 117366027: placenta growth factor [K16859]
- NFATC3 (117359152): nuclear factor of activated T-cells, cytoplasmic 3 [K17333]
- PDGFB (117353497): platelet-derived growth factor subunit B [K17386]
- DUSP3 (117347882): dual specificity protein phosphatase 3 [K17614; EC 3.1.3.16, 3.1.3.48]
- PTPN5 (117352374): tyrosine-protein phosphatase non-receptor type 5 isoform X1 [K18018; EC 3.1.3.48]
- PTPN7 (117347840): tyrosine-protein phosphatase non-receptor type 7 isoform X1 [K18019; EC 3.1.3.48]
- FGF1 (117351825): fibroblast growth factor 1 [K18496]
- FGF2 (117357714): fibroblast growth factor 2 [K18497]
- PRKCB (117345607): protein kinase C beta type isoform X1 [K19662; EC 2.7.11.13]
- PRKCG (117368368): protein kinase C gamma type [K19663; EC 2.7.11.13]
- DUSP10 (117358021): dual specificity protein phosphatase 10 [K20216; EC 3.1.3.16, 3.1.3.48]
- 117365339: dual specificity protein phosphatase 10-like [K20216; EC 3.1.3.16, 3.1.3.48]
- DUSP1 (117351557): dual specificity protein phosphatase 1 [K21278; EC 3.1.3.16, 3.1.3.48]
- DUSP6 (117363973): dual specificity protein phosphatase 6 [K21946; EC 3.1.3.16, 3.1.3.48]
- FGF23 (117363658): fibroblast growth factor 23 [K22428]
- FGF19 (117352337): fibroblast growth factor 19 [K22603]
- FGF21 (117368347): fibroblast growth factor 19 [K22603]
- NRTN (117364922): neurturin [K25414]
- ARTN (117346059): artemin [K25415]
- 117349871: persephin [K25416]
